1,4-dihydroxy-2-naphthoate biosynthesis in Flavobacterium aquaticum

Class: Quinol/quinone metabolism. Proteins placed by automatic annotation (unreviewed entries).

Sub-pathway: 1,4-dihydroxy-2-naphthoate from chorismate
Step 2 of 7: 2-succinyl-5-enolpyruvyl-6-hydroxy-3-cyclohexene-1-carboxylic-acid synthase (EC 2.2.1.9). Genes: menD (B0I03_10925, A0A327YJ24)
  isochorismate + 2-oxoglutarate + H(+) = 5-enolpyruvoyl-6-hydroxy-2-succinyl-cyclohex-3-ene-1-carboxylate + CO2 [RHEA:25593]
Step 6 of 7: 1,4-dihydroxy-2-naphthoyl-CoA synthase (EC 4.1.3.36). Genes: menB (B0I03_101383, A0A327YX92)
  2-succinylbenzoyl-CoA + H(+) = 1,4-dihydroxy-2-naphthoyl-CoA + H2O [RHEA:26562]
